MapMan bin: RNA biosynthesis > organelle machinery > RNA polymerase activities
Species: Oryza sativa Kitaake
Database: MapMan bin assignment (PLAZA 5.0)
Identifier: 15.6.1
Parent bin: RNA biosynthesis > organelle machinery
Child terms with annotated genes: RNA biosynthesis > organelle machinery > RNA polymerase activities > nuclear-encoded organellar RNA polymerase (NEP) (2); RNA biosynthesis > organelle machinery > RNA polymerase activities > plastid-encoded RNA polymerase (PEP) complex (31)

RNA biosynthesis > organelle machinery > RNA polymerase activities > nuclear-encoded organellar RNA polymerase (NEP) (2):
- OsKitaake06g235900
- OsKitaake09g017300

RNA biosynthesis > organelle machinery > RNA polymerase activities > plastid-encoded RNA polymerase (PEP) complex (31):
- OsKitaake01g295600
- OsKitaake01g340100
- OsKitaake01g354220
- OsKitaake01g354381
- OsKitaake01g355500
- OsKitaake01g401600
- OsKitaake01g437600
- OsKitaake01g472100
- OsKitaake02g155750
- OsKitaake02g155775
- OsKitaake02g359500
- OsKitaake02g370300
- OsKitaake03g250000
- OsKitaake03g396300
- OsKitaake03g397500
- OsKitaake04g195600
- OsKitaake04g248500
- OsKitaake05g099100
- OsKitaake05g281200
- OsKitaake06g029900
- OsKitaake08g137100
- OsKitaake09g021000
- OsKitaake09g083300
- OsKitaake10g067600
- OsKitaake10g067800
- OsKitaake10g123100
- OsKitaake10g182400
- OsKitaake11g004200
- OsKitaake11g115600
- OsKitaake12g008100
- OsKitaake12g012900
